One subsystem of KBase model GCF_000970085.1, a genome-scale metabolic model of Methanosarcina siciliae T4/M: 7 reactions and 11 genes.
The model file names no subsystems; reactions are grouped by the subsystem or pathway that their identifiers have in BiGG, VMH, KEGG or MetaCyc, so a group may be only a fragment of its pathway.

1. Cadmium-translocating P-type ATPase, EC 3.6.3.3, 3.6.3.46, 3.A.3.-.-
   H2O [cytosol] + ATP [cytosol] + Cd2+ [cytosol] → ADP [cytosol] + Phosphate [cytosol] + H+ [cytosol] + Cd2+ [extracellular space]
   Genes: MSSIT_RS00815 and MSSIT_RS14305

2. iron (II) transport via ABC system
   H2O [cytosol] + ATP [cytosol] + Fe2+ [extracellular space] → ADP [cytosol] + Phosphate [cytosol] + H+ [cytosol] + Fe2+ [cytosol]
   Genes: feoB and feoB

3. phosphate-transporting ATPase, EC 3.6.3.27, 3.A.1.7.-, 7.3.2.1
   H2O [cytosol] + ATP [cytosol] + Phosphate [extracellular space] ⇌ ADP [cytosol] + 2 Phosphate [cytosol] + H+ [cytosol]
   Genes: MSSIT_RS04170 and pstC and pstB and MSSIT_RS11550 and pstA

4. zinc transport via ABC system, EC 3.A.1.15.-, 7.2.2.s
   H2O [cytosol] + ATP [cytosol] + Zn2+ [extracellular space] → ADP [cytosol] + Phosphate [cytosol] + Zn2+ [cytosol] + H+ [cytosol]
   Genes: MSSIT_RS20695 and MSSIT_RS20685 and MSSIT_RS20690

5. ATP phosphohydrolase (ferric-ion-transporting), EC 3.6.3.30, 7.2.2.e
   H2O [cytosol] + ATP [cytosol] + fe3 [extracellular space] → ADP [cytosol] + Phosphate [cytosol] + H+ [cytosol] + fe3 [cytosol]

6. Mercury (Hg+2) ABC transporter
   H2O [cytosol] + ATP [cytosol] + Hg2+ [cytosol] → ADP [cytosol] + Phosphate [cytosol] + H+ [cytosol] + Hg2+ [extracellular space]
   Genes: MSSIT_RS00815 and MSSIT_RS14305

7. Hydrogen sulfide oxidation
   Sulfate + H+ → 2 O2 + H2S  (cytosol)

Subsystem: Inorganic Ion Transport and Metabolism